# Terpenoid backbone biosynthesis - Neisseria zalophi
KEGG pathway nzl00900
Organism: Neisseria zalophi (Prokaryotes > Bacteria > Betaproteobacteria > Neisseria)
Projected from a reference pathway through KEGG orthologs, so not all of it need apply to this organism.
Only part of this genome's gene assignments is listed here.
Class: Metabolism > Metabolism of terpenoids and polyketides

Terpenoids, also known as isoprenoids, are a large class of natural products consisting of isoprene (C5) units. There are two biosynthetic pathways, the mevalonate pathway and the non-mevalonate pathway or the MEP/DOXP pathway, for the terpenoid building blocks: isopentenyl diphosphate (IPP) and dimethylallyl diphosphate (DMAPP). The action of prenyltransferases then generates higher-order building blocks: geranyl diphosphate (GPP), farsenyl diphosphate (FPP), and geranylgeranyl diphosphate (GGPP), which are the precursors of monoterpenoids (C10), sesquiterpenoids (C15), and diterpenoids (C20), respectively. Condensation of these building blocks gives rise to the precursors of sterols (C30) and carotenoids (C40). The MEP/DOXP pathway is absent in higher animals and fungi, but in green plants the MEP/DOXP and mevalonate pathways co-exist in separate cellular compartments. The MEP/DOXP pathway, operating in the plastids, is responsible for the formation of essential oil monoterpenes and linalyl acetate, some sesquiterpenes, diterpenes, and carotenoids and phytol. The mevalonate pathway, operating in the cytosol, gives rise to triterpenes, sterols, and most sesquiterpenes.

## C5 isoprenoid biosynthesis, non-mevalonate pathway (module M00096, partly present)
Step 1: D-Glyceraldehyde 3-phosphate + Pyruvate <=> 1-Deoxy-D-xylulose 5-phosphate. Pyruvate + D-Glyceraldehyde 3-phosphate <=> 1-Deoxy-D-xylulose 5-phosphate + CO2 (R05636, EC 2.2.1.7). Catalysed by 1-deoxy-D-xylulose-5-phosphate synthase: D0T92_01095.
Step 2: 1-Deoxy-D-xylulose 5-phosphate => 2-C-Methyl-D-erythritol 4-phosphate. 2-C-Methyl-D-erythritol 4-phosphate + NADP+ <=> 1-Deoxy-D-xylulose 5-phosphate + NADPH + H+ (R05688, EC 1.1.1.267). Catalysed by 1-deoxy-D-xylulose-5-phosphate reductoisomerase: D0T92_02010.
Step 3: 2-C-Methyl-D-erythritol 4-phosphate => 4-(Cytidine 5'-diphospho)-2-C-methyl-D-erythritol. 2-C-Methyl-D-erythritol 4-phosphate + CTP <=> 4-(Cytidine 5'-diphospho)-2-C-methyl-D-erythritol + Diphosphate (R05633, EC 2.7.7.60). Catalysed by 2-C-methyl-D-erythritol 4-phosphate cytidylyltransferase: D0T92_05870.
Step 4: 4-(Cytidine 5'-diphospho)-2-C-methyl-D-erythritol => 2-Phospho-4-(cytidine 5'-diphospho)-2-C-methyl-D-erythritol. 4-(Cytidine 5'-diphospho)-2-C-methyl-D-erythritol + ATP <=> 2-Phospho-4-(cytidine 5'-diphospho)-2-C-methyl-D-erythritol + ADP (R05634, EC 2.7.1.148). Catalysed by 4-diphosphocytidyl-2-C-methyl-D-erythritol kinase: D0T92_04395.
Step 5: 2-Phospho-4-(cytidine 5'-diphospho)-2-C-methyl-D-erythritol => 2-C-Methyl-D-erythritol 2,4-cyclodiphosphate. 2-Phospho-4-(cytidine 5'-diphospho)-2-C-methyl-D-erythritol <=> 2-C-Methyl-D-erythritol 2,4-cyclodiphosphate + CMP (R05637, EC 4.6.1.12). Catalysed by 2-C-methyl-D-erythritol 2,4-cyclodiphosphate synthase: D0T92_08545.
Step 6: 2-C-Methyl-D-erythritol 2,4-cyclodiphosphate => 1-Hydroxy-2-methyl-2-butenyl 4-diphosphate. 2-C-Methyl-D-erythritol 2,4-cyclodiphosphate + 2 Reduced ferredoxin <=> 1-Hydroxy-2-methyl-2-butenyl 4-diphosphate + H2O + 2 Oxidized ferredoxin (R08689, EC 1.17.7.1). Catalysed by (E)-4-hydroxy-3-methylbut-2-enyl-diphosphate synthase: D0T92_05545. Alternatively: 1-Hydroxy-2-methyl-2-butenyl 4-diphosphate + H2O + Oxidized flavodoxin <=> 2-C-Methyl-D-erythritol 2,4-cyclodiphosphate + Reduced flavodoxin (R10859, EC 1.17.7.3). Catalysed by (E)-4-hydroxy-3-methylbut-2-enyl-diphosphate synthase: D0T92_05545.
Step 7: 1-Hydroxy-2-methyl-2-butenyl 4-diphosphate => Isopentenyl diphosphate. 1-Hydroxy-2-methyl-2-butenyl 4-diphosphate + 2 Reduced ferredoxin + 2 H+ <=> Isopentenyl diphosphate + 2 Oxidized ferredoxin + H2O (R05884, EC 1.17.7.4). Catalysed by 4-hydroxy-3-methylbut-2-en-1-yl diphosphate reductase: D0T92_02815.
Step 8: Isopentenyl diphosphate <=> Dimethylallyl diphosphate. Reaction R01123.

## C10-C20 isoprenoid biosynthesis, bacteria (module M00364, partly present)
Step 1: Dimethylallyl diphosphate + Isopentenyl diphosphate => Geranyl diphosphate. Dimethylallyl diphosphate + Isopentenyl diphosphate <=> Diphosphate + Geranyl diphosphate (R01658, EC 2.5.1.1). Catalysed by farnesyl diphosphate synthase: D0T92_01010.
Step 2: Geranyl diphosphate + Isopentenyl diphosphate => trans,trans-Farnesyl diphosphate. Geranyl diphosphate + Isopentenyl diphosphate <=> Diphosphate + trans,trans-Farnesyl diphosphate (R02003, EC 2.5.1.10). Catalysed by farnesyl diphosphate synthase: D0T92_01010.
Step 3: trans,trans-Farnesyl diphosphate + Isopentenyl diphosphate => Geranylgeranyl diphosphate. Reaction R02061.

## Further reactions
* Acetyl-CoA <=> Acetoacetyl-CoA. 2 Acetyl-CoA <=> CoA + Acetoacetyl-CoA (R00238, EC 2.3.1.9). Catalysed by acetyl-CoA C-acetyltransferase: D0T92_08735.
* trans-Anhydromevalonate 5-phosphate => Isopentenyl phosphate. trans-Anhydromevalonate 5-phosphate <=> Isopentenyl phosphate + CO2 (R12895, EC 4.1.1.126). Catalysed by flavin prenyltransferase: D0T92_06585.
* 1-Hydroxy-2-methyl-2-butenyl 4-diphosphate => Dimethylallyl diphosphate. Dimethylallyl diphosphate + 2 Oxidized ferredoxin + H2O <=> 1-Hydroxy-2-methyl-2-butenyl 4-diphosphate + 2 Reduced ferredoxin + 2 H+ (R08210, EC 1.17.7.4). Catalysed by 4-hydroxy-3-methylbut-2-en-1-yl diphosphate reductase: D0T92_02815.
* trans,trans-Farnesyl diphosphate => di-trans,poly-cis-Undecaprenyl diphosphate. trans,trans-Farnesyl diphosphate + 8 Isopentenyl diphosphate <=> di-trans,poly-cis-Undecaprenyl diphosphate + 8 Diphosphate (R06447, EC 2.5.1.31). Catalysed by undecaprenyl diphosphate synthase: D0T92_02000.
* trans,trans-Farnesyl diphosphate => all-trans-Octaprenyl diphosphate. trans,trans-Farnesyl diphosphate + 5 Isopentenyl diphosphate <=> all-trans-Octaprenyl diphosphate + 5 Diphosphate (R09248, EC 2.5.1.90). Catalysed by octaprenyl-diphosphate synthase: D0T92_04890.
* S-Farnesyl protein => Protein C-terminal S-farnesyl-L-cysteine. S-Farnesyl protein + H2O <=> Protein C-terminal S-farnesyl-L-cysteine + Peptide (R09845, EC 3.4.24.84). Catalysed by STE24 endopeptidase: D0T92_01525.
